Organism: Colletotrichum sublineola. Proteins placed by automatic annotation (unreviewed entries).

Sub-pathway: all-trans-phytoene from geranylgeranyl diphosphate
Step 1 of 1: 15-cis-phytoene synthase (EC 2.5.1.32); lycopene beta-cyclase (EC 5.5.1.19). Genes: CSUB01_04439 (A0A066X616)
  2 (2E,6E,10E)-geranylgeranyl diphosphate = 15-cis-phytoene + 2 diphosphate [RHEA:34475]
  gamma-carotene = all-trans-beta-carotene [RHEA:32239]
  all-trans-lycopene = gamma-carotene [RHEA:32219]

Pathway: phytoene biosynthesis (carotenoid biosynthesis) in Colletotrichum sublineola.
